MapMan bin: Chromatin organisation > post-translational histone modification > histone lysine methylation > class-I histone methyltransferase activities > PRC2 histone methylation complex > associated protein factors > chromatin-silencing modulator (ALP1)
Species: Coffea canephora
Database: MapMan bin assignment (PLAZA 5.0)
Identifier: 12.3.3.2.1.2.4
Parent bin: Chromatin organisation > post-translational histone modification > histone lysine methylation > class-I histone methyltransferase activities > PRC2 histone methylation complex > associated protein factors

Genes assigned to this bin (1):
- Cc04_g13230
